Nucleotides and nucleic acids in Carnobacterium pleistocenium FTR1
Subsystem of EMBL GEMs Carnobacterium pleistocenium FTR1, a genome-scale metabolic model of Carnobacterium pleistocenium FTR1. It holds 9 reactions and 7 genes.
The model file names no subsystems; reactions are grouped by the subsystem or pathway that their identifiers have in BiGG, VMH, KEGG or MetaCyc, so a group may be only a fragment of its pathway.

1. Deoxycytidine kinase, EC 2.7.1.145, 2.7.1.213, 2.7.1.74
   ATP + Deoxycytidine -> ADP + DCMP + H+  (cytosol)
   Genes: WP_035052453.1

2. Deoxyinosine kinase
   ATP + Deoxyinosine -> ADP + DIMP  (cytosol)
   Genes: WP_035051182.1

3. NAD kinase  GTP, EC 2.7.1.23
   GTP + Nicotinamide adenine dinucleotide -> GDP + H+ + Nicotinamide adenine dinucleotide phosphate  (cytosol)
   Genes: WP_035053722.1

4. NAD kinase  dATP, EC 2.7.1.23
   DATP + Nicotinamide adenine dinucleotide -> DADP + H+ + Nicotinamide adenine dinucleotide phosphate  (cytosol)
   Genes: WP_035053722.1

5. NAD kinase  dGTP, EC 2.7.1.23
   DGTP + Nicotinamide adenine dinucleotide -> DGDP + H+ + Nicotinamide adenine dinucleotide phosphate  (cytosol)
   Genes: WP_035053722.1

6. NAD kinase  dCTP, EC 2.7.1.23
   DCTP + Nicotinamide adenine dinucleotide -> DCDP + H+ + Nicotinamide adenine dinucleotide phosphate  (cytosol)
   Genes: WP_035053722.1

7. NAD kinase  dTTP, EC 2.7.1.23
   DTTP + Nicotinamide adenine dinucleotide -> DTDP + H+ + Nicotinamide adenine dinucleotide phosphate  (cytosol)
   Genes: WP_035053722.1

8. Phosphoribosylformylglycinamidine synthase, EC 6.3.5.3
   ATP + N2-Formyl-N1-(5-phospho-D-ribosyl)glycinamide + L-Glutamine + H2O -> ADP + 2-(Formamido)-N1-(5-phospho-D-ribosyl)acetamidine + L-Glutamate + 2 H+ + Phosphate  (cytosol)
   Genes: WP_035050968.1 and WP_035050969.1 and WP_035050971.1

9. Phosphoribosylaminoimidazole synthetase, EC 6.3.3.1
   ATP + 2-(Formamido)-N1-(5-phospho-D-ribosyl)acetamidine -> ADP + 5-amino-1-(5-phospho-D-ribosyl)imidazole + H+ + Phosphate  (cytosol)
   Genes: WP_035050974.1